Organism: Cnuella takakiae. Proteins placed by automatic annotation (unreviewed entries).

Sub-pathway: FAD from FMN
Step 1 of 1: FAD synthase (EC 2.7.7.2); riboflavin kinase (EC 2.7.1.26). Genes: SAMN05444008_102444 (A0A1M4W085)
  FMN + ATP + H(+) = FAD + diphosphate [RHEA:17237]
  riboflavin + ATP = FMN + ADP + H(+) [RHEA:14357]

Pathway: FAD biosynthesis (cofactor biosynthesis) in Cnuella takakiae.
